Glycosphingolipid biosynthesis - ganglio series - Chiloscyllium plagiosum (whitespotted bambooshark)
KEGG pathway cpla00604
Organism: Chiloscyllium plagiosum (whitespotted bambooshark) (Eukaryotes > Animals > other Vertebrates > Cartilaginous fishes)
Derived from the reference map by orthology, which does not show that the pathway is active here.
Class: Metabolism > Glycan biosynthesis and metabolism

## Glycosphingolipid biosynthesis, ganglio series, LacCer => GT3 (module M00069, complete in this genome)
(1) Lactosylceramide => GM3. CMP-N-acetylneuraminate + Lactosylceramide <=> CMP + GM3 (R05937, EC 2.4.3.9). Catalysed by lactosylceramide alpha-2,3-sialyltransferase (sialyltransferase 9): st3gal7 (122561295), st3gal5 (122557794).
(2) GM3 => GD3. CMP-N-acetylneuraminate + GM3 <=> CMP + GD3 (R05940, EC 2.4.3.8). Catalysed by alpha-N-acetylneuraminate alpha-2,8-sialyltransferase (sialyltransferase 8A): st8sia1 (122561586).
(3) GD3 => GT3. CMP-N-acetylneuraminate + GD3 <=> CMP + GT3 (R05947, EC 2.4.3.8). Catalysed by alpha-N-acetyl-neuraminate alpha-2,8-sialyltransferase (sialyltransferase 8E): st8sia5 (122562055); alpha-N-acetylneuraminate alpha-2,8-sialyltransferase (sialyltransferase 8A): st8sia1.

## Further reactions
Lactosylceramide => GA2. UDP-N-acetyl-D-galactosamine + Lactosylceramide <=> UDP + GA2 (R05938, EC 2.4.1.92). Catalysed by (N-Acetylneuraminyl)-galactosylglucosylceramide N-acetylgalactosaminyltransferase: 122543431, 122543394.
Asialo-GM1 => GM1b. CMP-N-acetylneuraminate + Asialo-GM1 <=> CMP + GM1b (R05957, EC 2.4.3.2). Catalysed by beta-galactoside alpha-2,3-sialyltransferase (sialyltransferase 4A): 122548910; beta-galactoside alpha-2,3-sialyltransferase (sialyltransferase 4B): 122560333, st3gal2 (122558640).
GM1b => GD1c. CMP-N-acetylneuraminate + GM1b <=> CMP + GD1c (R05958). Catalysed by alpha-N-acetyl-neuraminate alpha-2,8-sialyltransferase (sialyltransferase 8E): st8sia5.
GM1b => GD1a. CMP-N-acetylneuraminate + GM1b <=> CMP + GD1a (R05959, EC 2.4.3.7). Catalysed by N-acetylgalactosaminide alpha-2,6-sialyltransferase (sialyltransferase 7C): st6galnac3 (122554130); N-acetylgalactosaminide alpha-2,6-sialyltransferase (sialyltransferase 7E): st6galnac5a (122554132); N-acetylgalactosaminide alpha-2,6-sialyltransferase (sialyltransferase 7F): st6galnac6 (122564942).
GM3 => GM2. UDP-N-acetyl-D-galactosamine + GM3 <=> UDP + GM2 (R05939, EC 2.4.1.92). Catalysed by (N-Acetylneuraminyl)-galactosylglucosylceramide N-acetylgalactosaminyltransferase: 122543431, 122543394.
GM1 => GD1a. CMP-N-acetylneuraminate + GM1 <=> CMP + GD1a (R05942, EC 2.4.3.2). Catalysed by beta-galactoside alpha-2,3-sialyltransferase (sialyltransferase 4A): 122548910; beta-galactoside alpha-2,3-sialyltransferase (sialyltransferase 4B): 122560333, st3gal2.
GD1a => GT1a. CMP-N-acetylneuraminate + GD1a <=> CMP + GT1a (R05943, EC 2.4.3.-). Catalysed by alpha-N-acetyl-neuraminate alpha-2,8-sialyltransferase (sialyltransferase 8E): st8sia5.
GD1a => GT1aalpha. CMP-N-acetylneuraminate + GD1a <=> CMP + GT1aalpha (R05945). Catalysed by N-acetylgalactosaminide alpha-2,6-sialyltransferase (sialyltransferase 7F): st6galnac6.
GM1 => GM2. GM1 + H2O <=> GM2 + D-Galactose (R06010, EC 3.2.1.23). Catalysed by beta-galactosidase: glb1 (122564478).
GM2 => GM3. GM2 + H2O <=> GM3 + N-Acetyl-D-galactosamine (R06004, EC 3.2.1.52). Catalysed by hexosaminidase: hexb (122558713).
GD3 => GD2. UDP-N-acetyl-D-galactosamine + GD3 <=> UDP + GD2 (R05946, EC 2.4.1.92). Catalysed by (N-Acetylneuraminyl)-galactosylglucosylceramide N-acetylgalactosaminyltransferase: 122543431, 122543394.
GD1b => GT1b. CMP-N-acetylneuraminate + GD1b <=> CMP + GT1b (R05949, EC 2.4.3.2). Catalysed by beta-galactoside alpha-2,3-sialyltransferase (sialyltransferase 4A): 122548910; beta-galactoside alpha-2,3-sialyltransferase (sialyltransferase 4B): 122560333, st3gal2.
GT1b => GQ1b. CMP-N-acetylneuraminate + GT1b <=> CMP + GQ1b (R05950, EC 2.4.99.-). Catalysed by alpha-N-acetyl-neuraminate alpha-2,8-sialyltransferase (sialyltransferase 8E): st8sia5.
GT1b => GQ1balpha. CMP-N-acetylneuraminate + GT1b <=> CMP + GQ1balpha (R05951). Catalysed by N-acetylgalactosaminide alpha-2,6-sialyltransferase (sialyltransferase 7F): st6galnac6.
GT3 => GT2. UDP-N-acetyl-D-galactosamine + GT3 <=> UDP + GT2 (R05952, EC 2.4.1.92). Catalysed by (N-Acetylneuraminyl)-galactosylglucosylceramide N-acetylgalactosaminyltransferase: 122543431, 122543394.

## Other genes on the map
slc33a1 (122555917): acetyl-coenzyme A transporter 1 [K03372; EC 2.3.1.-]

## Compounds on the reference map, across all species
Lactosylceramide; GM3; GM2; GM1; GD1a; GT1a; GD3; GD2; GD1b; GT1b; GQ1b; GT3; GT2; GT1c; GQ1c; GP1c; GA2; Asialo-GM1; GM1b; GD1c; GD1a; GT1aalpha; GQ1balpha; GM2alpha; GM1alpha; GD1beta; Fucosyl-GM1; N-Acetylgalactosaminyl GM1b; N-Acetylgalactosaminyl GD1a; 9-O-Acetylated GD3; 9-O-Acetylated GT3

## Modules complete in this genome
Glycosphingolipid biosynthesis, ganglio series, LacCer => GT3 (M00069)

## Related pathways
Sphingolipid metabolism
